Protein export - Syntrophothermus lipocalidus
KEGG pathway slp03060
Organism: Syntrophothermus lipocalidus (Prokaryotes > Bacteria > Clostridia > Syntrophothermus)
Genes are placed on KEGG's reference pathway by orthology. The organism may not use every step.
Class: Genetic Information Processing > Folding, sorting and degradation

[Genes]
* Slip_2217: preprotein translocase, SecY subunit [K03076]
* Slip_2252: preprotein translocase, SecE subunit [K03073]
* Slip_1846: preprotein translocase, SecG subunit [K03075]
* Slip_0752: protein-export membrane protein SecD [K03072]
* Slip_0753: protein-export membrane protein SecF [K03074]
* Slip_0750: preprotein translocase, YajC subunit [K03210]
* Slip_2382: membrane protein insertase, YidC/Oxa1 family [K03217]
* Slip_1878: preprotein translocase, SecA subunit [K03070; EC 7.4.2.8]
* Slip_0906: signal recognition particle protein [K03106; EC 3.6.5.4]
* SRP RNA (Slip_R0007): RNA component of signal recognition particle [K01983]
* Slip_1285: signal recognition particle-docking protein FtsY [K03110]
* Slip_0733: twin-arginine translocation protein, TatA/E family subunit [K03116]
* Slip_1430: sec-independent translocation protein mttA/Hcf106 [K03116]
* Slip_1435: Sec-independent protein translocase, TatC subunit [K03118]
* Slip_1209: signal peptidase I [K03100; EC 3.4.21.89]
* Slip_0835: lipoprotein signal peptidase [K03101; EC 3.4.23.36]
* Slip_1256: peptidase S26B, signal peptidase [K13280; EC 3.4.21.89]
